A KEGG organism pathway
Organism: Kocuria rhizophila (Prokaryotes > Bacteria > Actinomycetota > Kocuria)
Genes are placed on KEGG's reference pathway by orthology. The organism may not use every step.

Reactions:
  UDP-glucose => UDP-glucuronate. UDP-glucose + H2O + 2 NAD+ <=> UDP-glucuronate + 2 NADH + 2 H+ (R00286, EC 1.1.1.22). Catalysed by UDPglucose 6-dehydrogenase: udg (KRH_12660).
  Ascorbate => L-Ascorbate 6-phosphate. Protein N(pi)-phospho-L-histidine + Ascorbate <=> Protein histidine + L-Ascorbate 6-phosphate (R07671, EC 2.7.1.194). Catalysed by ascorbate PTS system EIIA or EIIAB component: KRH_22560; ascorbate PTS system EIIC component: KRH_22570.

This pathway is Ascorbate and aldarate metabolism - Kocuria rhizophila.
KEGG pathway krh00053
Class: Metabolism > Carbohydrate metabolism
